ecModel_batch_improved (Yeast-Species-GEMs, ec_Kluyveromyces_lactis_GEM): Pentose phosphate pathway
Organism: Kluyveromyces lactis
35 reactions and 19 genes.

1. deoxyribokinase (No1)
   2-deoxy-D-ribose + ATP + 2.7233e-05 prot_Q6CUN7 -> 2-deoxy-D-ribose 5-phosphate + ADP + H+  (cytoplasm)
   Genes: RBK1

2. ribokinase (No1)
   ATP + D-ribose + 2.572e-05 prot_Q6CUN7 -> ADP + H+ + ribose-5-phosphate  (cytoplasm)
   Genes: RBK1

3. phosphoribosylpyrophosphate synthetase, EC 2.7.6.1
   ATP + ribose-5-phosphate -> AMP + H+ + PRPP  (cytoplasm)
   Genes: (Q6CWN3_KLULA and KLLA0_E20373g) or (Q6CWN3_KLULA and Q6CIL4_KLULA) or (KLLA0_E20373g and Q6CUL8_KLULA)

4. phosphopentomutase (reversible), EC 5.4.2.2, 5.4.2.7
   ribose-5-phosphate -> alpha-D-ribose 1-phosphate(2-)  (cytoplasm)
   Genes: KLLA0_B12694g or Q6CSF0_KLULA

5. phosphopentomutase, EC 5.4.2.2, 5.4.2.7
   alpha-D-ribose 1-phosphate(2-) -> ribose-5-phosphate  (cytoplasm)
   Genes: KLLA0_B12694g or Q6CSF0_KLULA

6. transketolase 1 (No1)
   D-xylulose 5-phosphate + ribose-5-phosphate + 2.851e-06 prot_Q12630 -> glyceraldehyde 3-phosphate + sedoheptulose 7-phosphate  (cytoplasm)
   Genes: TKT1_KLULA

7. transaldolase (No1)
   glyceraldehyde 3-phosphate + sedoheptulose 7-phosphate + 1.213e-05 prot_P34214 -> D-erythrose 4-phosphate + D-fructose 6-phosphate  (cytoplasm)
   Genes: TAL1_KLULA

8. transketolase 2 (No1)
   D-erythrose 4-phosphate + D-xylulose 5-phosphate + 2.851e-06 prot_Q12630 -> D-fructose 6-phosphate + glyceraldehyde 3-phosphate  (cytoplasm)
   Genes: TKT1_KLULA

9. phosphofructokinase (arm)
   ATP + D-fructose 6-phosphate -> pmet_r_0886  (cytoplasm)
   Genes: PFKA2_KLULA or PFKA1_KLULA

10. phosphofructokinase (No1)
   pmet_r_0886 + 7.7809e-07 prot_Q03216 -> ADP + D-fructose 1,6-bisphosphate + H+  (cytoplasm)
   Genes: PFKA2_KLULA

11. fructose-bisphosphatase (No1)
   D-fructose 1,6-bisphosphate + H2O + 5.6689e-05 prot_Q05079 -> D-fructose 6-phosphate + phosphate  (cytoplasm)
   Genes: F16P_KLULA

12. glucose-6-phosphate isomerase (reversible) (No1)
   D-fructose 6-phosphate + 4.2735e-07 prot_P12341 -> D-glucose 6-phosphate  (cytoplasm)
   Genes: G6PI_KLULA

13. phosphoglucomutase, EC 5.4.2.2
   D-glucose 6-phosphate -> D-glucose 1-phosphate  (cytoplasm)
   Genes: KLLA0_B12694g

14. phosphoglucomutase (reversible), EC 5.4.2.2
   D-glucose 1-phosphate -> D-glucose 6-phosphate  (cytoplasm)
   Genes: KLLA0_B12694g

15. glucose 6-phosphate dehydrogenase (No1)
   D-glucose 6-phosphate + NADP(+) + 4.8648e-07 prot_P48828 -> 6-O-phosphono-D-glucono-1,5-lactone + H+ + NADPH  (cytoplasm)
   Genes: G6PD_KLULA

16. 6-phosphogluconolactonase, EC 3.1.1.31
   6-O-phosphono-D-glucono-1,5-lactone + H2O -> 6-phospho-D-gluconate + H+  (cytoplasm)
   Genes: KLLA0_A05390g

17. phosphogluconate dehydrogenase (No1)
   6-phospho-D-gluconate + NADP(+) + 3.8052e-06 prot_F2Z6B1 -> carbon dioxide + D-ribulose 5-phosphate + NADPH  (cytoplasm)
   Genes: F2Z6B1_KLULA

18. ribose-5-phosphate isomerase (No1)
   D-ribulose 5-phosphate + 0.00013889 prot_Q6CTD5 -> ribose-5-phosphate  (cytoplasm)
   Genes: RPIA_KLULA

19. ribose-5-phosphate isomerase (reversible) (No1)
   ribose-5-phosphate + 8.0749e-08 prot_Q6CTD5 -> D-ribulose 5-phosphate  (cytoplasm)
   Genes: RPIA_KLULA

20. ribulose 5-phosphate 3-epimerase (No1)
   D-ribulose 5-phosphate + 2.1368e-07 prot_Q6CN60 -> D-xylulose 5-phosphate  (cytoplasm)
   Genes: Q6CN60_KLULA

21. ribulose 5-phosphate 3-epimerase (reversible) (No1)
   D-xylulose 5-phosphate + 2.1368e-07 prot_Q6CN60 -> D-ribulose 5-phosphate  (cytoplasm)
   Genes: Q6CN60_KLULA

22. glucose-6-phosphate isomerase (No1)
   D-glucose 6-phosphate + 2.7778e-07 prot_P12341 -> D-fructose 6-phosphate  (cytoplasm)
   Genes: G6PI_KLULA

23. transaldolase (reversible) (No1)
   D-erythrose 4-phosphate + D-fructose 6-phosphate + 1.213e-05 prot_P34214 -> glyceraldehyde 3-phosphate + sedoheptulose 7-phosphate  (cytoplasm)
   Genes: TAL1_KLULA

24. fructose-bisphosphate aldolase (reversible) (No1)
   dihydroxyacetone phosphate + glyceraldehyde 3-phosphate + 0.13889 prot_Q9C2U0 -> D-fructose 1,6-bisphosphate  (cytoplasm)
   Genes: ALF_KLULA

25. fructose-bisphosphate aldolase (No1)
   D-fructose 1,6-bisphosphate + 4.3066e-06 prot_Q9C2U0 -> dihydroxyacetone phosphate + glyceraldehyde 3-phosphate  (cytoplasm)
   Genes: ALF_KLULA

26. D-fructose 1-phosphate D-glyceraldehyde-3-phosphate-lyase (reversible) (No1)
   D-glyceraldehyde + dihydroxyacetone phosphate + 0.13889 prot_Q9C2U0 -> D-fructose 1-phosphate  (cytoplasm)
   Genes: ALF_KLULA

27. D-fructose 1-phosphate D-glyceraldehyde-3-phosphate-lyase (No1)
   D-fructose 1-phosphate + 4.5687e-05 prot_Q9C2U0 -> D-glyceraldehyde + dihydroxyacetone phosphate  (cytoplasm)
   Genes: ALF_KLULA

28. sedoheptulose 1,7-bisphosphate D-glyceraldehyde-3-phosphate-lyase (reversible) (No1)
   D-erythrose 4-phosphate + dihydroxyacetone phosphate + 0.13889 prot_Q9C2U0 -> sedoheptulose 1,7-bisphosphate  (cytoplasm)
   Genes: ALF_KLULA

29. sedoheptulose 1,7-bisphosphate D-glyceraldehyde-3-phosphate-lyase (No1)
   sedoheptulose 1,7-bisphosphate + 0.092593 prot_Q9C2U0 -> D-erythrose 4-phosphate + dihydroxyacetone phosphate  (cytoplasm)
   Genes: ALF_KLULA

30. transketolase 1 (reversible) (No1)
   glyceraldehyde 3-phosphate + sedoheptulose 7-phosphate + 2.851e-06 prot_Q12630 -> D-xylulose 5-phosphate + ribose-5-phosphate  (cytoplasm)
   Genes: TKT1_KLULA

31. transketolase 2 (reversible) (No1)
   D-fructose 6-phosphate + glyceraldehyde 3-phosphate + 2.851e-06 prot_Q12630 -> D-erythrose 4-phosphate + D-xylulose 5-phosphate  (cytoplasm)
   Genes: TKT1_KLULA

32. phosphofructokinase (s7p) (arm)
   ATP + sedoheptulose 7-phosphate -> pmet_r_0887  (cytoplasm)
   Genes: PFKA2_KLULA or PFKA1_KLULA

33. phosphofructokinase (s7p) (No1)
   7.7809e-07 prot_Q03216 + pmet_r_0887 -> ADP + H+ + sedoheptulose 1,7-bisphosphate  (cytoplasm)
   Genes: PFKA2_KLULA

34. phosphofructokinase (s7p) (No2)
   7.7809e-07 prot_Q03215 + pmet_r_0887 -> ADP + H+ + sedoheptulose 1,7-bisphosphate  (cytoplasm)
   Genes: PFKA1_KLULA

35. phosphofructokinase (No2)
   pmet_r_0886 + 7.7809e-07 prot_Q03215 -> ADP + D-fructose 1,6-bisphosphate + H+  (cytoplasm)
   Genes: PFKA1_KLULA

Genes: KLLA0_A05390g, KLLA0_B12694g, Q6CSF0_KLULA, Q6CWN3_KLULA, KLLA0_E20373g, Q6CIL4_KLULA, Q6CUL8_KLULA, ALF_KLULA, RBK1, F16P_KLULA, G6PD_KLULA, G6PI_KLULA, PFKA2_KLULA, PFKA1_KLULA, F2Z6B1_KLULA, RPIA_KLULA, Q6CN60_KLULA, TAL1_KLULA, TKT1_KLULA